# ABC transporters - Nocardia iowensis
KEGG pathway nie02010
Organism: Nocardia iowensis (Prokaryotes > Bacteria > Actinomycetota > Nocardia)
Derived from the reference map by orthology, which does not show that the pathway is active here.
Class: Environmental Information Processing > Membrane transport

Interactions and regulation (reference wiring, genes placed by orthology)
* Key: -> activation, -| inhibition, => induced expression, =| repressed expression, --- binding, -+- dissociation, ..> indirect effect, -/- lost interaction, ... state change.
* Sulfate/Thiosulfate is linked to the complex of KV110_09970 [cysA] + cysW + cysT (relation type not given)
* Orthophosphate is linked to the complex of pstB + pstA + pstC + pstS/KV110_30390 [pstS] (relation type not given)
* Lipopolysaccharide is linked to the complex of KV110_00900 [wzt] + KV110_00905 [wzm] (relation type not given)
* Taurine is linked to the complex of KV110_02025 [tauB] + KV110_02035 [tauC] + KV110_02030 [tauA] (relation type not given)
* Alkanesulfonate is linked to the complex of KV110_18665 [ssuB]/KV110_25665 [ssuB] + KV110_18670 [ssuC]/KV110_25660 [ssuC] + KV110_18675 [ssuA]/KV110_25670 [ssuA] (relation type not given)
* Hemine is linked to the complex of KV110_37115 [hrtA] + KV110_37110 [hrtB] (relation type not given)
* Fe3+ is linked to the complex of KV110_06680 [afuC] + KV110_06685 [afuB] + KV110_06690 [afuA] (relation type not given)
* Molybdate is linked to the complex of KV110_31620 [modC] + modB + modA (relation type not given)
* L-Cystine is linked to the complex of KV110_12350 [tcyB] + KV110_12345 [tcyA] (relation type not given)
* L-Glutamate is linked to the complex of gluA + KV110_29025 [gluD] + KV110_29020 [gluC] + KV110_29015 [gluB] (relation type not given)
* 2-Aminoethylphosphonate is linked to the complex of KV110_29730 [phnV] + KV110_29720 [phnT] + KV110_29715 [phnS] + KV110_29725 [phnU] (relation type not given)
* Maltose/Maltodextrin is linked to ugpC/KV110_22370 [msmX] (relation type not given)
* Betaine/Choline/L-Proline is linked to the complex of KV110_15080 [opuA]/KV110_34650 [opuA]/KV110_35050 [opuA] + KV110_15075 [opuBD] group (KV110_15075 [opuBD], KV110_15085 [opuBD], KV110_34640 [opuBD], KV110_34645 [opuBD], KV110_35045 [opuBD], KV110_35055 [opuBD]) + KV110_15070 [opuC] group (KV110_15070 [opuC], KV110_34655 [opuC], KV110_34660 [opuC], KV110_35060 [opuC]) (relation type not given)
* Galactose oligosaccharide/Cyclomaltodextrin/Maltodextrin is linked to ugpC/KV110_22370 [msmX] (relation type not given)
* L-Valine/L-Leucine/L-Isoleucine is linked to the complex of KV110_08260 [livF]/KV110_12405 [livF] + KV110_08265 [livG]/KV110_12400 [livG] + KV110_08275 [livM]/KV110_12395 [livM] + KV110_08270 [livH]/KV110_12390 [livH] + KV110_01255 [livK]/KV110_12385 [livK] (relation type not given)
* Melibiose/Raffinose/Isomaltotriose is linked to ugpC/KV110_22370 [msmX] (relation type not given)
* Mannitol/D-Sorbitol is linked to ugpC/KV110_22370 [msmX] (relation type not given)
* D-Methionine is linked to the complex of KV110_26965 [metN] + KV110_26970 [metI] + KV110_26955 [metQ]/KV110_26960 [metQ] (relation type not given)
* Urea is linked to KV110_03460 [urtA]/KV110_34370 [urtA] (relation type not given)
* Sucrose/Maltose/alpha,alpha-Trehalose is linked to the complex of KV110_26775 [aglE] + ugpC/KV110_22370 [msmX] + KV110_26770 [aglF] (relation type not given)
* Oligopeptide is linked to the complex of KV110_02395 [oppF]/KV110_12805 [oppF] + KV110_02390 [oppC] + KV110_02385 [oppB] + KV110_02380 [oppA] group (KV110_02380 [oppA], KV110_14690 [oppA], KV110_31695 [oppA], KV110_32405 [oppA], KV110_32735 [oppA]) (relation type not given)
* alpha,alpha-Trehalose/Maltose is linked to the complex of KV110_17540 [thuG]/KV110_40440 [thuG] + KV110_17545 [thuF]/KV110_40435 [thuF] + KV110_40430 [thuE] (relation type not given)
* Glutathione is linked to the complex of KV110_00620 [gsiA] + KV110_00625 [gsiD] + KV110_00630 [gsiC] + KV110_00605 [gsiB]/KV110_00610 [gsiB]/KV110_00615 [gsiB] (relation type not given)
* Cellobiose is linked to ugpC/KV110_22370 [msmX] (relation type not given)
* alpha-1,5-L-Arabinobiose/alpha-1,5-L-Arabinotriose/alpha-1,5-L-Arabinotetraose is linked to ugpC/KV110_22370 [msmX] (relation type not given)
* Chitobiose is linked to the complex of KV110_25140 [dasC] + KV110_25135 [dasB] + KV110_25130 [dasA] + ugpC/KV110_22370 [msmX] (relation type not given)
* Phospholipid is linked to the complex of KV110_37635 [mlaF] + KV110_03280 [mlaE] group (KV110_03280 [mlaE], KV110_03285 [mlaE], KV110_07230 [mlaE], KV110_07235 [mlaE], KV110_16670 [mlaE], KV110_16675 [mlaE], KV110_27125 [mlaE], KV110_27130 [mlaE], KV110_37225 [mlaE], KV110_37230 [mlaE], KV110_37625 [mlaE], KV110_37630 [mlaE], KV110_41060 [mlaE], KV110_41065 [mlaE]) + KV110_03290 [mlaD] group (KV110_03290 [mlaD], KV110_03295 [mlaD], KV110_03300 [mlaD], KV110_03305 [mlaD], KV110_03310 [mlaD], KV110_03315 [mlaD], KV110_07240 [mlaD], KV110_07245 [mlaD], KV110_07250 [mlaD], KV110_07255 [mlaD], KV110_07260 [mlaD], KV110_07265 [mlaD], KV110_16640 [mlaD], KV110_16645 [mlaD], KV110_16650 [mlaD], KV110_16660 [mlaD], KV110_16665 [mlaD], KV110_20640 [mlaD], KV110_24115 [mlaD], KV110_27095 [mlaD], KV110_27100 [mlaD], KV110_27105 [mlaD], KV110_27110 [mlaD], KV110_27115 [mlaD], KV110_27120 [mlaD], KV110_37195 [mlaD], KV110_37200 [mlaD], KV110_37205 [mlaD], KV110_37215 [mlaD], KV110_37220 [mlaD], KV110_37595 [mlaD], KV110_37600 [mlaD], KV110_37605 [mlaD], KV110_37610 [mlaD], KV110_37615 [mlaD], KV110_37620 [mlaD], KV110_41030 [mlaD], KV110_41035 [mlaD], KV110_41040 [mlaD], KV110_41045 [mlaD], KV110_41050 [mlaD], KV110_41055 [mlaD], KV110_37210 [mlaD], KV110_16655 [mlaD]) (relation type not given)
* Manganese is linked to the complex of KV110_14440 [mntA] + KV110_14435 [mntC] (relation type not given)
* Coelichelin/Fe-enterobactin is linked to the complex of KV110_32020 [fepB] group (KV110_32020 [fepB], KV110_14530 [desE], KV110_04580 [fagD], KV110_25215 [fagD]) + KV110_20065 [fepD]/KV110_25230 [fepD] + KV110_20055 [fepC]/KV110_25220 [fepC] + KV110_20060 [fepG]/KV110_25225 [fepG] (relation type not given)
* D-Glucose/D-Mannose is linked to ugpC/KV110_22370 [msmX] (relation type not given)
* Adenosine/Inosine/Uridine is linked to the complex of KV110_31800 [bmpA] + KV110_31815 [nupC] + KV110_31805 [nupA] + KV110_31810 [nupB] (relation type not given)
* D-Xylose is linked to the complex of KV110_07410 [xylG]/KV110_07540 [xylG] + KV110_07415 [xylH]/KV110_07545 [xylH] + KV110_07405 [xylF]/KV110_07535 [xylF] (relation type not given)
* AI-2/D-Ribose/D-Xylose is linked to the complex of KV110_22590 [rbsA] + KV110_12955 [rbsC]/KV110_22595 [rbsC] + KV110_12960 [rbsB]/KV110_19520 [rbsB]/KV110_22600 [rbsB] (relation type not given)
* Biotin is linked to the complex of KV110_13610 [bioN] + KV110_13605 [bioM] + KV110_13590 [bioY] (relation type not given)
* Biotin is linked to the complex of KV110_04150 [ecfT] + KV110_13590 [bioY] (relation type not given)
* sn-Glycerol 3-phosphate is linked to the complex of ugpC + KV110_41105 [ugpE] + KV110_41100 [ugpA] + KV110_41110 [ugpB] (relation type not given)

Genes
* KV110_09955: sulfate ABC transporter substrate-binding protein [K23163]
* cysT (KV110_09960): sulfate ABC transporter permease subunit CysT [K02046]
* cysW (KV110_09965): sulfate ABC transporter permease subunit CysW [K02047]
* KV110_09970: sulfate ABC transporter ATP-binding protein [K02045; EC 7.3.2.3]
* KV110_02030: ABC transporter substrate-binding protein [K15551]
* KV110_02035: ABC transporter permease [K15552]
* KV110_02025: ABC transporter ATP-binding protein [K10831; EC 7.6.2.7]
* KV110_18675: ABC transporter substrate-binding protein [K15553]
* KV110_25670: ABC transporter substrate-binding protein [K15553]
* KV110_18670: ABC transporter permease [K15554]
* KV110_25660: ABC transporter permease subunit [K15554]
* KV110_18665: ABC transporter ATP-binding protein [K15555; EC 7.6.2.14]
* KV110_25665: ABC transporter ATP-binding protein [K15555; EC 7.6.2.14]
* modA (KV110_31610): molybdate ABC transporter substrate-binding protein [K02020]
* modB (KV110_31615): molybdate ABC transporter permease subunit [K02018]
* KV110_31620: ABC transporter ATP-binding protein [K02017; EC 7.3.2.5]
* KV110_06690: iron ABC transporter substrate-binding protein [K02012]
* KV110_06685: iron ABC transporter permease [K02011]
* KV110_06680: ABC transporter ATP-binding protein [K02010; EC 7.2.2.7]
* KV110_29715: 2-aminoethylphosphonate ABC transporter substrate-binding protein [K11081]
* KV110_29730: ABC transporter permease subunit [K11082]
* KV110_29725: 2-aminoethylphosphonate ABC transporter permease subunit [K11083]
* KV110_29720: ABC transporter ATP-binding protein [K11084]
* KV110_15070: glycine betaine ABC transporter substrate-binding protein [K05845]
* KV110_34655: ABC transporter substrate-binding protein [K05845]
* KV110_34660: ABC transporter substrate-binding protein [K05845]
* KV110_35060: glycine betaine ABC transporter substrate-binding protein [K05845]
* KV110_15075: ABC transporter permease [K05846]
* KV110_15085: ABC transporter permease [K05846]
* KV110_34640: ABC transporter permease [K05846]
* KV110_34645: ABC transporter permease [K05846]
* KV110_35045: ABC transporter permease [K05846]
* KV110_35055: ABC transporter permease subunit [K05846]
* KV110_15080: ATP-binding cassette domain-containing protein [K05847; EC 7.6.2.9]
* KV110_34650: ABC transporter ATP-binding protein [K05847; EC 7.6.2.9]
* KV110_35050: ATP-binding cassette domain-containing protein [K05847; EC 7.6.2.9]
* KV110_22370: ABC transporter ATP-binding protein [K10112; EC 7.5.2.-]
* ugpC (KV110_40380): sn-glycerol-3-phosphate ABC transporter ATP-binding protein UgpC [K10112; EC 7.5.2.-]
* KV110_26775: ABC transporter substrate-binding protein [K10232]
* KV110_26770: hypothetical protein [K10233]
* KV110_40430: ABC transporter substrate-binding protein [K10236]
* KV110_17545: sugar ABC transporter permease [K10237]
* KV110_40435: sugar ABC transporter permease [K10237]
* KV110_17540: carbohydrate ABC transporter permease [K10238]
* KV110_40440: carbohydrate ABC transporter permease [K10238]
* KV110_25130: extracellular solute-binding protein [K17329]
* KV110_25135: sugar ABC transporter permease [K17330]
* KV110_25140: carbohydrate ABC transporter permease [K17331]
* KV110_03290: MCE family protein [K02067]
* KV110_03295: MCE family protein [K02067]
* KV110_03300: MCE family protein [K02067]
* KV110_03305: MCE family protein [K02067]
* KV110_03310: MCE family protein [K02067]
* KV110_03315: MCE family protein [K02067]
* KV110_07240: MCE family protein [K02067]
* KV110_07245: MCE family protein [K02067]
* KV110_07250: MCE family protein [K02067]
* KV110_07255: MCE family protein [K02067]
* KV110_07260: MCE family protein [K02067]
* KV110_07265: MCE family protein [K02067]
* KV110_16640: MCE family protein [K02067]
* KV110_16645: MCE family protein [K02067]
* KV110_16650: MCE family protein [K02067]
* KV110_16660: MCE family protein [K02067]
* KV110_16665: MCE family protein [K02067]
* KV110_20640: MCE family protein [K02067]
* KV110_24115: MCE family protein [K02067]
* KV110_27095: MCE family protein [K02067]
* KV110_27100: MCE family protein [K02067]
* KV110_27105: MCE family protein [K02067]
* KV110_27110: MCE family protein [K02067]
* KV110_27115: MCE family protein [K02067]
* KV110_27120: MCE family protein [K02067]
* KV110_37195: MCE family protein [K02067]
* KV110_37200: MCE family protein [K02067]
* KV110_37205: MCE family protein [K02067]
* KV110_37215: MCE family protein [K02067]
* KV110_37220: MCE family protein [K02067]
* KV110_37595: MCE family protein [K02067]
* KV110_37600: MCE family protein [K02067]
* KV110_37605: MCE family protein [K02067]
* KV110_37610: MCE family protein [K02067]
* KV110_37615: MCE family protein [K02067]
* KV110_37620: MCE family protein [K02067]
* KV110_41030: MCE family protein [K02067]
* KV110_41035: MCE family protein [K02067]
* KV110_41040: MCE family protein [K02067]
* KV110_41045: MCE family protein [K02067]
* KV110_41050: MCE family protein [K02067]
* KV110_41055: MCE family protein [K02067]
* KV110_37210: MCE family protein [K02067]
* KV110_16655: MCE family protein [K02067]
* KV110_03280: ABC transporter permease [K02066]
* KV110_03285: ABC transporter permease [K02066]
* KV110_07230: ABC transporter permease [K02066]
* KV110_07235: ABC transporter permease [K02066]
* KV110_16670: ABC transporter permease [K02066]
* KV110_16675: ABC transporter permease [K02066]
* KV110_27125: ABC transporter permease [K02066]
* KV110_27130: ABC transporter permease [K02066]
* KV110_37225: ABC transporter permease [K02066]
* KV110_37230: ABC transporter permease [K02066]
* KV110_37625: ABC transporter permease [K02066]
* KV110_37630: ABC transporter permease [K02066]
* KV110_41060: ABC transporter permease [K02066]
* KV110_41065: ABC transporter permease [K02066]
* KV110_37635: ABC transporter ATP-binding protein [K02065]
* KV110_31800: BMP family ABC transporter substrate-binding protein [K07335]
* KV110_31810: ABC transporter permease [K23535]
* KV110_31815: ABC transporter permease [K23536]
* KV110_31805: ABC transporter ATP-binding protein [K23537]
* KV110_12960: substrate-binding domain-containing protein [K10439]
* KV110_19520: sugar ABC transporter substrate-binding protein [K10439]
* KV110_22600: substrate-binding domain-containing protein [K10439]
* KV110_12955: ABC transporter permease [K10440]
* KV110_22595: ABC transporter permease [K10440]
* KV110_22590: sugar ABC transporter ATP-binding protein [K10441; EC 7.5.2.7]
* KV110_07405: substrate-binding domain-containing protein [K10543]
* KV110_07535: sugar ABC transporter substrate-binding protein [K10543]
* KV110_07415: ABC transporter permease [K10544]
* KV110_07545: sugar ABC transporter permease [K10544]
* KV110_07410: ATP-binding cassette domain-containing protein [K10545; EC 7.5.2.10]
* KV110_07540: ATP-binding cassette domain-containing protein [K10545; EC 7.5.2.10]
* KV110_41110: ABC transporter substrate-binding protein [K05813]
* KV110_41100: sugar ABC transporter permease [K05814]
* KV110_41105: carbohydrate ABC transporter permease [K05815]
* ugpC (KV110_41115): sn-glycerol-3-phosphate ABC transporter ATP-binding protein UgpC [K05816; EC 7.6.2.10]
* pstS (KV110_03675): phosphate ABC transporter substrate-binding protein PstS [K02040]
* KV110_30390: substrate-binding domain-containing protein [K02040]
* pstC (KV110_03680): phosphate ABC transporter permease subunit PstC [K02037]
* pstA (KV110_03685): phosphate ABC transporter permease PstA [K02038]
* pstB (KV110_03690): phosphate ABC transporter ATP-binding protein PstB [K02036; EC 7.3.2.1]
* KV110_29015: glutamate ABC transporter substrate-binding protein [K10005]
* KV110_29020: amino acid ABC transporter permease [K10006]
* KV110_29025: amino acid ABC transporter permease [K10007]
* gluA (KV110_29010): glutamate ABC transporter ATP-binding protein GluA [K10008; EC 7.4.2.1]
* KV110_12345: transporter substrate-binding domain-containing protein [K02424]
* KV110_12350: amino acid ABC transporter permease [K10009]
* KV110_01255: ABC transporter substrate-binding protein [K01999]
* KV110_12385: branched-chain amino acid ABC transporter substrate-binding protein [K01999]
* KV110_08270: branched-chain amino acid ABC transporter permease [K01997]
* KV110_12390: branched-chain amino acid ABC transporter permease [K01997]
* KV110_08275: branched-chain amino acid ABC transporter permease [K01998]
* KV110_12395: branched-chain amino acid ABC transporter permease [K01998]
* KV110_08265: ABC transporter ATP-binding protein [K01995]
* KV110_12400: ABC transporter ATP-binding protein [K01995]
* KV110_08260: ABC transporter ATP-binding protein [K01996]
* KV110_12405: ABC transporter ATP-binding protein [K01996]
* KV110_26955: methionine ABC transporter substrate-binding protein [K02073]
* KV110_26960: methionine ABC transporter substrate-binding protein [K02073]
* KV110_26970: ABC transporter permease [K02072]
* KV110_26965: methionine ABC transporter ATP-binding protein [K02071]
* KV110_03460: substrate-binding domain-containing protein [K11959]
* KV110_34370: substrate-binding domain-containing protein [K11959]
* KV110_02380: ABC transporter substrate-binding protein [K15580]
* KV110_14690: ABC transporter substrate-binding protein [K15580]
* KV110_31695: ABC transporter substrate-binding protein [K15580]
* KV110_32405: ABC transporter substrate-binding protein [K15580]
* KV110_32735: ABC transporter substrate-binding protein [K15580]
* KV110_02385: ABC transporter permease [K15581]
* KV110_02390: ABC transporter permease [K15582]
* KV110_02395: ABC transporter ATP-binding protein [K10823]
* KV110_12805: dipeptide ABC transporter ATP-binding protein [K10823]
* KV110_00605: ABC transporter family substrate-binding protein [K13889]
* KV110_00610: ABC transporter family substrate-binding protein [K13889]
* KV110_00615: ABC transporter family substrate-binding protein [K13889]
* KV110_00630: ABC transporter permease [K13890]
* KV110_00625: ABC transporter permease [K13891]
* KV110_00620: ABC transporter ATP-binding protein [K13892]
* KV110_32020: ABC transporter substrate-binding protein [K23185]
* KV110_14530: ABC transporter substrate-binding protein [K25287]
* KV110_04580: ABC transporter substrate-binding protein [K25286]
* KV110_25215: iron-siderophore ABC transporter substrate-binding protein [K25286]
* KV110_20065: iron ABC transporter permease [K23186]
* KV110_25230: iron ABC transporter permease [K23186]
* KV110_20060: iron ABC transporter permease [K23187]
* KV110_25225: iron ABC transporter permease [K23187]
* KV110_20055: ABC transporter ATP-binding protein [K23188; EC 7.2.2.17, 7.2.2.-]
* KV110_25220: ABC transporter ATP-binding protein [K23188; EC 7.2.2.17, 7.2.2.-]
* KV110_14435: metal ABC transporter substrate-binding protein [K11601]
* KV110_14440: metal ABC transporter ATP-binding protein [K11603; EC 7.2.2.5]
* KV110_13590: biotin transporter BioY [K03523]
* KV110_13610: energy-coupling factor transporter transmembrane protein EcfT [K16783]
* KV110_13605: energy-coupling factor ABC transporter ATP-binding protein [K16784; EC 7.6.2.-]
* KV110_04150: energy-coupling factor transporter transmembrane protein EcfT [K16785]
* KV110_00905: ABC transporter permease [K09690]
* KV110_00900: ABC transporter ATP-binding protein [K09691; EC 7.5.2.14]
* KV110_37110: ABC transporter permease [K09813]
* KV110_37115: ABC transporter ATP-binding protein [K09814; EC 7.6.2.-]
* ftsX (KV110_32895): permease-like cell division protein FtsX [K09811]
* ftsE (KV110_32890): cell division ATP-binding protein FtsE [K09812]
* KV110_04520: ABC transporter ATP-binding protein/permease [K14698; EC 7.-.-.-]
* KV110_08955: ABC transporter ATP-binding protein/permease [K14698; EC 7.-.-.-]
* KV110_35890: ABC transporter ATP-binding protein/permease [K14698; EC 7.-.-.-]
* KV110_04525: ABC transporter ATP-binding protein/permease [K14699; EC 7.-.-.-]
* KV110_08960: ABC transporter ATP-binding protein/permease [K14699; EC 7.-.-.-]
* KV110_35885: ABC transporter ATP-binding protein/permease [K14699; EC 7.-.-.-]
* KV110_01165: ABC transporter ATP-binding protein/permease [K18887]
* KV110_01170: ABC transporter ATP-binding protein/permease [K18888]
* cydC (KV110_03625): thiol reductant ABC exporter subunit CydC [K16012]
* KV110_03620: ABC transporter ATP-binding protein/permease [K16013]
* KV110_14000: ATP-binding cassette domain-containing protein [K18230]
* KV110_19030: ATP-binding cassette domain-containing protein [K18230]
